A KEGG organism pathway
Organism: Shewanella maritima (Prokaryotes > Bacteria > other Gammaproteobacteria > Shewanella)
Derived from the reference map by orthology, which does not show that the pathway is active here.

Reactions:
- L-Tryptophan => L-Formylkynurenine. L-Tryptophan + Oxygen <=> L-Formylkynurenine (R00678, EC 1.13.11.11). Catalysed by tryptophan 2,3-dioxygenase: kynA (EXU30_13610).
- 3-Hydroxy-L-kynurenine => 3-Hydroxyanthranilate. 3-Hydroxy-L-kynurenine + H2O <=> 3-Hydroxyanthranilate + L-Alanine (R02668, EC 3.7.1.3). Catalysed by kynureninase: EXU30_13615.
- 3-Hydroxyanthranilate => Cinnavalininate. 2 3-Hydroxyanthranilate + 4 Oxygen <=> Cinnavalininate + 2 Superoxide + 2 Hydrogen peroxide + 2 H+ (R02670, EC 1.11.1.21, 1.11.1.6). Catalysed by catalase: EXU30_07540; catalase-peroxidase: katG (EXU30_07635).
- L-Formylkynurenine => Formylanthranilate. L-Formylkynurenine + H2O <=> Formylanthranilate + L-Alanine (R03936, EC 3.7.1.3). Catalysed by kynureninase: EXU30_13615.
- L-Kynurenine => Anthranilate. L-Kynurenine + H2O <=> Anthranilate + L-Alanine (R00987, EC 3.7.1.3). Catalysed by kynureninase: EXU30_13615.
- 2-Oxoadipate => Glutaryl-CoA. 2-Oxoadipate + CoA + NAD+ <=> Glutaryl-CoA + CO2 + NADH + H+ (R01933, EC 1.2.1.-). Catalysed by dihydrolipoyl dehydrogenase: lpdA (EXU30_11520); 2-oxoglutarate dehydrogenase E2 component (dihydrolipoamide succinyltransferase): odhB (EXU30_00805).
- Crotonoyl-CoA => (S)-3-Hydroxybutanoyl-CoA. (S)-3-Hydroxybutanoyl-CoA <=> Crotonoyl-CoA + H2O (R03026, EC 4.2.1.17). Catalysed by 3-hydroxyacyl-CoA dehydrogenase / enoyl-CoA hydratase / 3-hydroxybutyryl-CoA epimerase: fadJ (EXU30_16505); 3-hydroxyacyl-CoA dehydrogenase / enoyl-CoA hydratase / 3-hydroxybutyryl-CoA epimerase / enoyl-CoA isomerase: fadB (EXU30_10425).
- (S)-3-Hydroxybutanoyl-CoA => Acetoacetyl-CoA. (S)-3-Hydroxybutanoyl-CoA + NAD+ <=> Acetoacetyl-CoA + NADH + H+ (R01975, EC 1.1.1.35). Catalysed by 3-hydroxyacyl-CoA dehydrogenase / enoyl-CoA hydratase / 3-hydroxybutyryl-CoA epimerase: fadJ; 3-hydroxyacyl-CoA dehydrogenase / enoyl-CoA hydratase / 3-hydroxybutyryl-CoA epimerase / enoyl-CoA isomerase: fadB.
- Acetoacetyl-CoA => Acetyl-CoA. 2 Acetyl-CoA <=> CoA + Acetoacetyl-CoA (R00238, EC 2.3.1.9). Catalysed by acetyl-CoA C-acetyltransferase: EXU30_17495.

Name of this pathway: Tryptophan metabolism - Shewanella maritima
KEGG pathway smai00380
Class: Metabolism > Amino acid metabolism
